Chorismate biosynthesis in Janthinobacterium tructae

Class: Metabolic intermediate biosynthesis. Proteins placed by automatic annotation (unreviewed entries).

Sub-pathway: chorismate from D-erythrose 4-phosphate and phosphoenolpyruvate
Step 1 of 7: 3-deoxy-7-phosphoheptulonate synthase (EC 2.5.1.54). Genes: FJQ89_14005 (A0A4Y6RGB6), aroG (FJQ89_23540, A0A4Y6RLB1)
  D-erythrose 4-phosphate + phosphoenolpyruvate + H2O = 7-phospho-2-dehydro-3-deoxy-D-arabino-heptonate + phosphate [RHEA:14717]
Step 2 of 7: 3-dehydroquinate synthase (EC 4.2.3.4); shikimate kinase (EC 2.7.1.71). Genes: aroB (FJQ89_20450, A0A4Y6RHW2)
  7-phospho-2-dehydro-3-deoxy-D-arabino-heptonate = 3-dehydroquinate + phosphate [RHEA:21968]
  shikimate + ATP = 3-phosphoshikimate + ADP + H(+) [RHEA:13121]
Step 3 of 7: 3-dehydroquinate dehydratase (EC 4.2.1.10). Genes: aroQ (FJQ89_14660, A0A4Y6RGE0)
  3-dehydroquinate = 3-dehydroshikimate + H2O [RHEA:21096]
Step 4 of 7: shikimate dehydrogenase (NADP(+)) (EC 1.1.1.25). Genes: aroE (FJQ89_14620, A0A4Y6RGG5)
  shikimate + NADP(+) = 3-dehydroshikimate + NADPH + H(+) [RHEA:17737]
Step 6 of 7: 3-phosphoshikimate 1-carboxyvinyltransferase (EC 2.5.1.19). Genes: aroA (FJQ89_24645, A0A4Y6RJQ4)
  3-phosphoshikimate + phosphoenolpyruvate = 5-O-(1-carboxyvinyl)-3-phosphoshikimate + phosphate [RHEA:21256]
Step 7 of 7: chorismate synthase (EC 4.2.3.5). Genes: aroC (FJQ89_07490, A0A4Y6RCS9)
  5-O-(1-carboxyvinyl)-3-phosphoshikimate = chorismate + phosphate [RHEA:21020]
